# Cell wall organisation > pectin > rhamnogalacturonan II > biosynthesis

Organism: Davidia involucrata
Source: MapMan bin assignment (PLAZA 5.0)

Cell wall organisation > pectin > rhamnogalacturonan II > biosynthesis > 1,3-alpha-D-xylosyltransferase (1):
Dinv43878

Cell wall organisation > pectin > rhamnogalacturonan II > biosynthesis > 2-keto-3-deoxymanno-octulosonic acid (KDO) biosynthesis (3):
Dinv40557 Dinv06012 Dinv04311

Identifier: 21.3.3.1
Parent bin: Cell wall organisation > pectin > rhamnogalacturonan II
Child terms with annotated genes: Cell wall organisation > pectin > rhamnogalacturonan II > biosynthesis > 1,3-alpha-D-xylosyltransferase (1); Cell wall organisation > pectin > rhamnogalacturonan II > biosynthesis > 2-keto-3-deoxymanno-octulosonic acid (KDO) biosynthesis (3)
